Organism: Bartonella fuyuanensis. Proteins placed by automatic annotation (unreviewed entries).

Other members. Genes: acpP (GGR08_000378, A0A840DT03)

Pathway: KDO(2)-lipid A biosynthesis (glycolipid biosynthesis) in Bartonella fuyuanensis.
